A KEGG organism pathway
Organism: Halorubrum lacusprofundi (Prokaryotes > Archaea > Methanobacteriota > Halorubrum)
The steps and any description are KEGG's general ones. This genome's genes are matched to them by orthology.

Reaction sequence 1 (genes listed for only part of it):
1. Palmitoyl-CoA => trans-Hexadec-2-enoyl-CoA. Palmitoyl-CoA + FAD <=> trans-Hexadec-2-enoyl-CoA + FADH2 (R01279, EC 1.3.8.7). Catalysed by acyl-CoA dehydrogenase: Hlac_0221, Hlac_1498, Hlac_1318.
2. trans-Hexadec-2-enoyl-CoA <=> (S)-3-Hydroxyhexadecanoyl-CoA. Reaction R04738. No gene is listed for this step.
3. (S)-3-Hydroxyhexadecanoyl-CoA <=> 3-Oxopalmitoyl-CoA. Reaction R04737. No gene is listed for this step.
4. 3-Oxopalmitoyl-CoA <=> Tetradecanoyl-CoA + Acetyl-CoA. Tetradecanoyl-CoA + Acetyl-CoA <=> CoA + 3-Oxopalmitoyl-CoA (R03991, EC 2.3.1.16). Catalysed by acetyl-CoA acyltransferase: Hlac_1850.
5. Tetradecanoyl-CoA => trans-Tetradec-2-enoyl-CoA. Tetradecanoyl-CoA + FAD <=> trans-Tetradec-2-enoyl-CoA + FADH2 (R03990, EC 1.3.8.7). Catalysed by acyl-CoA dehydrogenase: Hlac_0221, Hlac_1498, Hlac_1318.
6. trans-Tetradec-2-enoyl-CoA <=> (S)-3-Hydroxytetradecanoyl-CoA. Reaction R04740. No gene is listed for this step.
7. (S)-3-Hydroxytetradecanoyl-CoA <=> 3-Oxotetradecanoyl-CoA. Reaction R04739. No gene is listed for this step.
8. 3-Oxotetradecanoyl-CoA <=> Lauroyl-CoA + Acetyl-CoA. Lauroyl-CoA + Acetyl-CoA <=> CoA + 3-Oxotetradecanoyl-CoA (R03858, EC 2.3.1.16). Catalysed by acetyl-CoA acyltransferase: Hlac_1850.
9. Lauroyl-CoA => 2-trans-Dodecenoyl-CoA. Lauroyl-CoA + FAD <=> 2-trans-Dodecenoyl-CoA + FADH2 (R03857, EC 1.3.8.7). Catalysed by acyl-CoA dehydrogenase: Hlac_0221, Hlac_1498, Hlac_1318.
10. 2-trans-Dodecenoyl-CoA <=> (S)-3-Hydroxydodecanoyl-CoA. Reaction R04170. No gene is listed for this step.
11. (S)-3-Hydroxydodecanoyl-CoA <=> 3-Oxododecanoyl-CoA. Reaction R04741. No gene is listed for this step.
12. 3-Oxododecanoyl-CoA <=> Decanoyl-CoA + Acetyl-CoA. Decanoyl-CoA + Acetyl-CoA <=> CoA + 3-Oxododecanoyl-CoA (R04742, EC 2.3.1.16). Catalysed by acetyl-CoA acyltransferase: Hlac_1850.
13. Decanoyl-CoA => trans-Dec-2-enoyl-CoA. Decanoyl-CoA + FAD <=> trans-Dec-2-enoyl-CoA + FADH2 (R04754, EC 1.3.8.7). Catalysed by acyl-CoA dehydrogenase: Hlac_0221, Hlac_1498, Hlac_1318.
14. trans-Dec-2-enoyl-CoA <=> (S)-Hydroxydecanoyl-CoA. Reaction R04744. No gene is listed for this step.
15. (S)-Hydroxydecanoyl-CoA <=> 3-Oxodecanoyl-CoA. Reaction R04743. No gene is listed for this step.
16. 3-Oxodecanoyl-CoA <=> Octanoyl-CoA + Acetyl-CoA. Octanoyl-CoA + Acetyl-CoA <=> CoA + 3-Oxodecanoyl-CoA (R03778, EC 2.3.1.16). Catalysed by acetyl-CoA acyltransferase: Hlac_1850.
17. Octanoyl-CoA => trans-Oct-2-enoyl-CoA. Octanoyl-CoA + FAD <=> trans-Oct-2-enoyl-CoA + FADH2 (R03777, EC 1.3.8.7). Catalysed by acyl-CoA dehydrogenase: Hlac_0221, Hlac_1498, Hlac_1318.
18. trans-Oct-2-enoyl-CoA <=> (S)-3-Hydroxyoctanoyl-CoA. Reaction R04746. No gene is listed for this step.
19. (S)-3-Hydroxyoctanoyl-CoA <=> 3-Oxooctanoyl-CoA. Reaction R04745. No gene is listed for this step.
20. 3-Oxooctanoyl-CoA <=> Hexanoyl-CoA + Acetyl-CoA. Hexanoyl-CoA + Acetyl-CoA <=> CoA + 3-Oxooctanoyl-CoA (R04747, EC 2.3.1.16). Catalysed by acetyl-CoA acyltransferase: Hlac_1850.
21. Hexanoyl-CoA => trans-Hex-2-enoyl-CoA. Hexanoyl-CoA + FAD <=> trans-Hex-2-enoyl-CoA + FADH2 (R04751, EC 1.3.8.7). Catalysed by acyl-CoA dehydrogenase: Hlac_0221, Hlac_1498, Hlac_1318.
22. trans-Hex-2-enoyl-CoA <=> (S)-Hydroxyhexanoyl-CoA. Reaction R04749. No gene is listed for this step.
23. (S)-Hydroxyhexanoyl-CoA <=> 3-Oxohexanoyl-CoA. Reaction R04748. No gene is listed for this step.
24. 3-Oxohexanoyl-CoA <=> Butanoyl-CoA + Acetyl-CoA. Acetyl-CoA + Butanoyl-CoA <=> CoA + 3-Oxohexanoyl-CoA (R01177, EC 2.3.1.16, 2.3.1.9). Catalysed by acetyl-CoA C-acetyltransferase: Hlac_1006, Hlac_3523, Hlac_0628; acetyl-CoA acyltransferase: Hlac_1850.
25. Butanoyl-CoA => Crotonoyl-CoA. Butanoyl-CoA + FAD <=> FADH2 + Crotonoyl-CoA (R01175, EC 1.3.8.7). Catalysed by acyl-CoA dehydrogenase: Hlac_0221, Hlac_1498, Hlac_1318.
26. Crotonoyl-CoA <=> (S)-3-Hydroxybutanoyl-CoA. Reaction R03026. No gene is listed for this step.
27. (S)-3-Hydroxybutanoyl-CoA <=> Acetoacetyl-CoA. Reaction R01975. No gene is listed for this step.
28. Acetoacetyl-CoA <=> Acetyl-CoA. 2 Acetyl-CoA <=> CoA + Acetoacetyl-CoA (R00238, EC 2.3.1.16, 2.3.1.9). Catalysed by acetyl-CoA C-acetyltransferase: Hlac_1006, Hlac_3523, Hlac_0628; acetyl-CoA acyltransferase: Hlac_1850.

Further reactions:
Hexadecanoic acid <=> Palmitoyl-CoA. ATP + Hexadecanoic acid + CoA <=> AMP + Palmitoyl-CoA + Diphosphate (R01280, EC 6.2.1.3). Catalysed by long-chain-fatty-acid---CoA ligase: Hlac_2212.
Glutaryl-CoA => Crotonoyl-CoA. Glutaryl-CoA + FAD <=> FADH2 + Crotonoyl-CoA + CO2 (R02487, EC 1.3.8.6). Catalysed by glutaryl-CoA dehydrogenase: Hlac_2578.
Primary alcohol <=> Aldehyde. Primary alcohol + NAD+ <=> Aldehyde + NADH + H+ (R00623, EC 1.1.1.1). Catalysed by alcohol dehydrogenase: Hlac_1808, Hlac_3048; alcohol dehydrogenase, propanol-preferring: Hlac_0730.
Aldehyde <=> Fatty acid. Aldehyde + NAD+ + H2O <=> Fatty acid + NADH + H+ (R00631, EC 1.2.1.3). Catalysed by aldehyde dehydrogenase (NAD+): Hlac_3047, Hlac_1152.

The pathway described above: Fatty acid degradation - Halorubrum lacusprofundi
KEGG pathway hla00071
Class: Metabolism > Lipid metabolism

Modules complete in this genome:
beta-Oxidation, acyl-CoA synthesis (M00086)
